Pathway: MAPK signaling pathway - yeast - Pyrenophora teres
KEGG pathway pte04011
Organism: Pyrenophora teres (Eukaryotes > Fungi > Ascomycetes > Dothideomycetes)
The steps and any description are KEGG's general ones. This genome's genes are matched to them by orthology.
Class: Environmental Information Processing > Signal transduction

The S. cerevisiae genome encodes multiple MAP kinase orthologs. One (Fus3) mediates cellular response to peptide pheromones. Another (Kss1) permits adjustment to nutrient limiting conditions. A third (Hog1) is necessary for survival under hyperosmotic conditions. A fourth (Slt2/Mpk1) is required for repair of injuries to the cell wall. As in mammalian cells, these pathways consist of a conserved module in which three kinases phosphorylate each other in sequence. The MAPK is phosphorylated by the MAPK/ERK kinase (MAPKK/MEK), which is itself phosphorylated by a MEK kinase (MAPKKK/MEKK).

## Interactions and regulation (reference wiring, genes placed by orthology)
- Key: -> activation, -| inhibition, => induced expression, =| repressed expression, --- binding, -+- dissociation, ..> indirect effect, -/- lost interaction, ... state change.
- PTT_20115 [MFAL] -> PTT_07645 [STE2]
- PTT_10777 [CSNK1] -| PTT_07645 [STE2] (phosphorylation)
- PTT_11143 [NEDD4] -| PTT_07645 [STE2] (ubiquitination)
- PTT_08749 [RGA1_2] -| PTT_09197 [CDC42]
- PTT_09197 [CDC42] -> the complex of PTT_13099 [PAK1] + PTT_16429 [CLA4]; PTT_01255 [BNI1]
- PTT_03062 [BEM1] --- PTT_09197 [CDC42]; the complex of PTT_13099 [PAK1] + PTT_16429 [CLA4]; PTT_05311 [CDC24]
- PTT_05311 [CDC24] -> PTT_09197 [CDC42]
- PTT_13099 [PAK1] -> PTT_05271 [STE11] (phosphorylation)
- PTT_05271 [STE11] -> PTT_13132 [STE7] (phosphorylation)
- PTT_13132 [STE7] -> PTT_14847 [ERK] (phosphorylation)
- PTT_14847 [ERK] -> PTT_01255 [BNI1]; PTT_15938 [STE12] (phosphorylation)
- PTT_12185 [PTP2_3] -| PTT_14847 [ERK] (dephosphorylation)
- PTT_12400 [MSG5] -| PTT_14847 [ERK] (dephosphorylation)
- PTT_17426 [GNB1] -> the complex of PTT_13099 [PAK1] + PTT_16429 [CLA4]
- PTT_09636 [PDPK1] -> PTT_19155 [PRKCA] (phosphorylation)
- PTT_11771 [ROM1_2] -> PTT_07875 [RHOA]
- PTT_07875 [RHOA] -> PTT_19155 [PRKCA]; PTT_01255 [BNI1]
- PTT_14716 [RLM1] => PTT_12290 [1,3-beta-glucan synthase]
- PTT_16125 [PAF1] => PTT_12290 [1,3-beta-glucan synthase]
- PTT_09730 [SWI6] => PTT_12290 [1,3-beta-glucan synthase]
- PTT_07913 [SHO1] -> PTT_09197 [CDC42]
- PTT_07913 [SHO1] --- PTT_05271 [STE11]; PTT_18338 [PBS2]
- PTT_09197 [CDC42] -> the complex of PTT_16429 [CLA4] + PTT_13099 [PAK1]
- the complex of PTT_16429 [CLA4] + PTT_13099 [PAK1] -> PTT_05271 [STE11] (phosphorylation)
- PTT_05271 [STE11] -> PTT_18338 [PBS2] (phosphorylation)
- PTT_18338 [PBS2] -> PTT_10964 [P38] (phosphorylation)
- PTT_10964 [P38] -| PTT_11563 [SKO1]; the complex of PTT_11111 [HSL1] + PTT_06560 [PRMT5] (phosphorylation)
- PTT_11563 [SKO1] -> the complex of PTT_13802 [SSN6] + PTT_04388 [TUP1]
- the complex of PTT_11111 [HSL1] + PTT_06560 [PRMT5] -| PTT_17230 [SWE1]
- PTT_17230 [SWE1] -| the complex of PTT_17311 [CDC28] + PTT_18629 [CLB2] (phosphorylation)
- PTT_10613 [SSK1] -> PTT_19769 [SSK2] (phosphorylation)
- PTT_19769 [SSK2] -> PTT_18338 [PBS2] (phosphorylation)
- PTT_11755 [PTC1] -| PTT_10964 [P38] (dephosphorylation)
- PTT_12185 [PTP2_3] -| PTT_10964 [P38] (dephosphorylation)
- PTT_07913 [SHO1] -> PTT_05311 [CDC24]
- PTT_09197 [CDC42] -> PTT_13099 [PAK1]; PTT_07578 [YWHAE]/PTT_18146 [YWHAE]
- PTT_07578 [YWHAE]/PTT_18146 [YWHAE] -> PTT_13099 [PAK1]
- PTT_15938 [STE12] --- PTT_17828 [TEAD]

## Genes
- PTT_06868: hypothetical protein [K00006; EC 1.1.1.8]
- PTT_12290: hypothetical protein [K00706; EC 2.4.1.34]
- PTT_17123: hypothetical protein [K00888; EC 2.7.1.67]
- PTT_12883: hypothetical protein [K00889; EC 2.7.1.68]
- PTT_10777: hypothetical protein [K02218; EC 2.7.11.1]
- PTT_11111: serine/threonine-protein kinase HSL1, negative regulator of Swe1 kinase [K02515; EC 2.7.11.-]
- PTT_06560: hypothetical protein [K02516; EC 2.1.1.320]
- PTT_19155: hypothetical protein [K02677; EC 2.7.11.13]
- PTT_17230: hypothetical protein [K03114; EC 2.7.11.1]
- PTT_08623: hypothetical protein [K03781; EC 1.11.1.6]
- PTT_13058: hypothetical protein [K03781; EC 1.11.1.6]
- PTT_14006: hypothetical protein [K03781; EC 1.11.1.6]
- PTT_17818: hypothetical protein [K03781; EC 1.11.1.6]
- PTT_20132: hypothetical protein [K03781; EC 1.11.1.6]
- PTT_14847: hypothetical protein [K04371; EC 2.7.11.24]
- PTT_09197: hypothetical protein [K04393]
- PTT_13099: hypothetical protein [K04409; EC 2.7.11.1]
- PTT_10964: hypothetical protein [K04441; EC 2.7.11.24]
- PTT_07875: hypothetical protein [K04513]
- PTT_17426: hypothetical protein [K04536]
- PTT_17311: hypothetical protein [K04563; EC 2.7.11.22]
- PTT_09636: hypothetical protein [K06276; EC 2.7.11.1]
- PTT_07578: hypothetical protein [K06630]
- PTT_18146: hypothetical protein [K06630]
- PTT_09730: regulatory protein SWI6 [K06648]
- PTT_13802: general transcriptional corepressor CYC8 [K06665]
- PTT_04388: general transcriptional corepressor TUP1 [K06666]
- PTT_12414: hypothetical protein [K08294; EC 2.7.12.2]
- PTT_11563: ATF/CREB family transcription factor [K09051]
- PTT_14716: transcription factor RLM1 [K09265]
- PTT_17828: transcriptional enhancer factor [K09448]
- PTT_11143: hypothetical protein [K10591; EC 2.3.2.26]
- PTT_07645: pheromone alpha factor receptor [K11213]
- PTT_15938: transcription factor STE12 [K11215]
- PTT_13132: hypothetical protein [K11226; EC 2.7.12.2]
- PTT_18338: hypothetical protein [K11227; EC 2.7.12.2]
- PTT_05271: hypothetical protein [K11228; EC 2.7.11.25]
- PTT_19769: hypothetical protein [K11230; EC 2.7.11.25]
- PTT_09218: hypothetical protein [K11231; EC 2.7.13.3]
- PTT_10613: osomolarity two-component system, response regulator SSK1 [K11233]
- PTT_20115: mating pheromone alpha-factor [K11234]
- PTT_05311: cell division control protein 24 [K11236]
- PTT_03062: bud emergence protein 1 [K11237]
- PTT_01255: cytokinesis protein [K11238]
- PTT_12400: hypothetical protein [K11240; EC 3.1.3.48]
- PTT_07913: SHO1 osmosensor [K11246]
- PTT_16125: RNA polymerase II-associated factor 1 [K15174]
- PTT_11755: hypothetical protein [K19704; EC 3.1.3.16]
- PTT_12185: hypothetical protein [K19806; EC 3.1.3.48]
- PTT_16429: hypothetical protein [K19833; EC 2.7.11.1]
- PTT_09832: GTPase-activating protein SST2 [K19838]
- PTT_08749: Rho-type GTPase-activating protein 1/2 [K19839]
- PTT_11771: RHO1 GDP-GTP exchange protein 1/2 [K19842]
- PTT_16145: protein OPY2 [K19850]
- PTT_18629: G2/mitotic-specific cyclin 2 [K23469]
